A KEGG organism pathway
Organism: Halostagnicola larsenii (Prokaryotes > Archaea > Methanobacteriota > Halostagnicola)
The steps and any description are KEGG's general ones. This genome's genes are matched to them by orthology.

Reaction sequence 1:
(1) GTP => (8S)-3',8-Cyclo-7,8-dihydroguanosine 5'-triphosphate. GTP + S-Adenosyl-L-methionine + Reduced acceptor <=> (8S)-3',8-Cyclo-7,8-dihydroguanosine 5'-triphosphate + 5'-Deoxyadenosine + L-Methionine + Acceptor (R09394, EC 4.1.99.22). Catalysed by GTP 3',8-cyclase: HALLA_13825.
(2) (8S)-3',8-Cyclo-7,8-dihydroguanosine 5'-triphosphate => Precursor Z. (8S)-3',8-Cyclo-7,8-dihydroguanosine 5'-triphosphate + H2O <=> Precursor Z + Diphosphate (R11372, EC 4.6.1.17). Catalysed by cyclic pyranopterin monophosphate synthase: HALLA_15255.
(3) Precursor Z => Molybdopterin. Precursor Z + 2 Thiocarboxy-[sulfur-carrier protein] <=> Molybdopterin + 2 Sulfur-carrier protein (R09395, EC 2.8.1.12). Catalysed by molybdopterin synthase catalytic subunit: HALLA_17825.
(4) Molybdopterin => Adenylated molybdopterin. ATP + Molybdopterin <=> Diphosphate + Adenylated molybdopterin (R09726, EC 2.7.7.75). Catalysed by molybdopterin adenylyltransferase: HALLA_06400, HALLA_08735.
(5) Adenylated molybdopterin => Molybdoenzyme molybdenum cofactor. Adenylated molybdopterin + Molybdate <=> Molybdoenzyme molybdenum cofactor + AMP + H2O (R09735, EC 2.10.1.1). Catalysed by molybdopterin molybdotransferase: HALLA_02275.

Further reactions:
- 7,8-Dihydroneopterin 3'-triphosphate => 7,8-Dihydroneopterin. 7,8-Dihydroneopterin 3'-triphosphate + 3 H2O <=> 7,8-Dihydroneopterin + 3 Orthophosphate (R04620, EC 3.1.3.1). Catalysed by alkaline phosphatase: HALLA_00325; alkaline phosphatase D: HALLA_01380.
- 7,8-Dihydroneopterin => 6-(Hydroxymethyl)-7,8-dihydropterin. 7,8-Dihydroneopterin <=> Glycolaldehyde + 6-(Hydroxymethyl)-7,8-dihydropterin (R03504, EC 4.1.2.25). Catalysed by dihydroneopterin aldolase: HALLA_06035.
- 6-(Hydroxymethyl)-7,8-dihydropterin => 6-Hydroxymethyl-7,8-dihydropterin diphosphate. ATP + 6-(Hydroxymethyl)-7,8-dihydropterin <=> AMP + 6-Hydroxymethyl-7,8-dihydropterin diphosphate (R03503, EC 2.7.6.3). Catalysed by 2-amino-4-hydroxy-6-hydroxymethyldihydropteridine diphosphokinase: HALLA_12385.
- 6-(Hydroxymethyl)-7,8-dihydropterin => Dihydropteroate. 6-(Hydroxymethyl)-7,8-dihydropterin + 4-Aminobenzoate <=> Dihydropteroate + H2O (R03066, EC 2.5.1.15). Catalysed by dihydropteroate synthase: HALLA_12380; dihydrofolate synthase / dihydropteroate synthase: HALLA_02055, HALLA_16265.
- 6-Hydroxymethyl-7,8-dihydropterin diphosphate => Dihydropteroate. 6-Hydroxymethyl-7,8-dihydropterin diphosphate + 4-Aminobenzoate <=> Diphosphate + Dihydropteroate (R03067, EC 2.5.1.15). Catalysed by dihydropteroate synthase: HALLA_12380; dihydrofolate synthase / dihydropteroate synthase: HALLA_02055, HALLA_16265.
- Dihydropteroate => Dihydrofolate. ATP + Dihydropteroate + L-Glutamate <=> ADP + Orthophosphate + Dihydrofolate (R02237, EC 6.3.2.12). Catalysed by dihydrofolate synthase / dihydropteroate synthase: HALLA_02055, HALLA_16265.
- Dihydrofolate <=> Tetrahydrofolate. Tetrahydrofolate + NAD+ <=> Dihydrofolate + NADH + H+ (R00936, EC 1.5.1.3). Catalysed by dihydrofolate reductase: HALLA_11335.
- Dihydrofolate <=> Tetrahydrofolate. Tetrahydrofolate + NADP+ <=> Dihydrofolate + NADPH + H+ (R00939, EC 1.5.1.3). Catalysed by dihydrofolate reductase: HALLA_11335.
- 7,8-Dihydroneopterin 3'-triphosphate => 6-Carboxy-5,6,7,8-tetrahydropterin. 7,8-Dihydroneopterin 3'-triphosphate + H2O <=> 6-Carboxy-5,6,7,8-tetrahydropterin + Acetaldehyde + Triphosphate (R09959, EC 4.1.2.50). Catalysed by 6-pyruvoyltetrahydropterin/6-carboxytetrahydropterin synthase: HALLA_10360.
- 6-Carboxy-5,6,7,8-tetrahydropterin => 7-Carboxy-7-carbaguanine. 6-Carboxy-5,6,7,8-tetrahydropterin <=> 7-Carboxy-7-carbaguanine + Ammonia (R10002, EC 4.3.99.3). Catalysed by 7-carboxy-7-deazaguanine synthase: HALLA_10365.
- 7-Carboxy-7-carbaguanine => 7-Cyano-7-carbaguanine. 2 ATP + Ammonia + 7-Carboxy-7-carbaguanine <=> 2 AMP + 2 Diphosphate + 7-Cyano-7-carbaguanine (R09978, EC 6.3.4.20). Catalysed by 7-cyano-7-deazaguanine synthase: HALLA_10370.
- 7,8-Dihydroneopterin 3'-triphosphate => 6-Pyruvoyltetrahydropterin. 7,8-Dihydroneopterin 3'-triphosphate <=> 6-Pyruvoyltetrahydropterin + Triphosphate (R04286, EC 4.2.3.12). Catalysed by 6-pyruvoyltetrahydropterin/6-carboxytetrahydropterin synthase: HALLA_10360.
- GTP => 7,8-Dihydroneopterin 2',3'-cyclic phosphate. GTP + H2O <=> 7,8-Dihydroneopterin 2',3'-cyclic phosphate + Formate + Diphosphate (R10348, EC 3.5.4.39). Catalysed by GTP cyclohydrolase IV: HALLA_05580.
- Dihydrofolate <=> Folate. Dihydrofolate + NAD+ <=> Folate + NADH + H+ (R02235, EC 1.5.1.3). Catalysed by dihydrofolate reductase: HALLA_11335.
- Folate => Tetrahydrofolate. Tetrahydrofolate + 2 NAD+ <=> Folate + 2 NADH + 2 H+ (R00937, EC 1.5.1.3). Catalysed by dihydrofolate reductase: HALLA_11335.
- Folate => Tetrahydrofolate. Tetrahydrofolate + 2 NADP+ <=> Folate + 2 NADPH + 2 H+ (R00940, EC 1.5.1.3). Catalysed by dihydrofolate reductase: HALLA_11335.
- Dihydrofolate <=> Folate. Dihydrofolate + NADP+ <=> Folate + NADPH + H+ (R02236, EC 1.5.1.3). Catalysed by dihydrofolate reductase: HALLA_11335.
- 4a-Hydroxytetrahydrobiopterin => Dihydrobiopterin. 4a-Hydroxytetrahydrobiopterin <=> Dihydrobiopterin + H2O (R04734, EC 4.2.1.96). Catalysed by 4a-hydroxytetrahydrobiopterin dehydratase: HALLA_14875, HALLA_17055.
- 7,8-Dihydrobiopterin => Tetrahydrobiopterin. Tetrahydrobiopterin + NADP+ <=> 7,8-Dihydrobiopterin + NADPH + H+ (R11765, EC 1.5.1.3). Catalysed by dihydrofolate reductase: HALLA_11335.
- Molybdoenzyme molybdenum cofactor => Guanylyl molybdenum cofactor. Molybdoenzyme molybdenum cofactor + GTP <=> Guanylyl molybdenum cofactor + Diphosphate (R11581, EC 2.7.7.77). Catalysed by molybdenum cofactor guanylyltransferase: HALLA_14195.
- 5-Phospho-alpha-D-ribose 1-diphosphate + 4-Hydroxybenzoate => 4-(beta-D-Ribofuranosyl)phenol 5'-phosphate. 5-Phospho-alpha-D-ribose 1-diphosphate + 4-Hydroxybenzoate <=> 4-(beta-D-Ribofuranosyl)phenol 5'-phosphate + CO2 + Diphosphate (R11102, EC 2.4.2.54). Catalysed by beta-ribofuranosylaminobenzene 5'-phosphate synthase: HALLA_14180.

Compounds on the reference map, across all species:
GTP; Tetrahydrofolate; 5-Phospho-alpha-D-ribose 1-diphosphate; 4-Hydroxybenzoate; Chorismate; Glycolaldehyde; Dihydrobiopterin; Tetrahydrobiopterin; Dihydrofolate; Folate; 4-Aminobenzoate; Sepiapterin; Dihydropteroate; 5,6,7,8-Tetrahydromethanopterin; 6-(Hydroxymethyl)-7,8-dihydropterin; 2,5-Diamino-6-(5-phospho-D-ribosylamino)pyrimidin-4(3H)-one; Pyrimidodiazepine; 7,8-Dihydrobiopterin; THF-polyglutamate; 6-Pyruvoyltetrahydropterin; 6-Lactoyl-5,6,7,8-tetrahydropterin; 6-Hydroxymethyl-7,8-dihydropterin diphosphate; 7,8-Dihydroneopterin; 7,8-Dihydroneopterin 3'-triphosphate; Formamidopyrimidine nucleoside triphosphate; 2,5-Diaminopyrimidine nucleoside triphosphate; Molybdopterin; Dihydroneopterin phosphate; Neopterin; 7,8-Dihydromethanopterin; 2,5-Diamino-6-(5'-triphosphoryl-3',4'-trihydroxy-2'-oxopentyl)-amino-4-oxopyrimidine; Biopterin; THF-L-glutamate; 4-Amino-4-deoxychorismate; 4a-Hydroxytetrahydrobiopterin; 7-Cyano-7-carbaguanine; 7-Aminomethyl-7-carbaguanine; Molybdoenzyme molybdenum cofactor; Precursor Z; Tetrahydrosarcinapterin; Adenylated molybdopterin; Guanylyl molybdenum cofactor; 6-Carboxy-5,6,7,8-tetrahydropterin; 7-Carboxy-7-carbaguanine; L-threo-Tetrahydrobiopterin; 4-(beta-D-Ribofuranosyl)aniline 5'-phosphate; N-[(7,8-Dihydropterin-6-yl)methyl]-4-(beta-D-ribofuranosyl)aniline 5'-phosphate; 7,8-Dihydroneopterin 2'-phosphate; 7,8-Dihydroneopterin 2',3'-cyclic phosphate; 5,6,7,8-Tetrahydromonapterin; 7,8-Dihydromonapterin; 7,8-Dihydroxanthopterin; 7,8-Dihydromonapterin 3'-triphosphate; 4-(beta-D-Ribofuranosyl)phenol 5'-phosphate; (8S)-3',8-Cyclo-7,8-dihydroguanosine 5'-triphosphate; Cytidylyl molybdenum cofactor; Thio-molybdenum cofactor; 6-(1'-Hydroxy-2'-oxopropyl)-tetrahydropterin

Name of this pathway: Folate biosynthesis - Halostagnicola larsenii
KEGG pathway hlr00790
Class: Metabolism > Metabolism of cofactors and vitamins

Modules complete in this genome:
- Molybdenum cofactor biosynthesis, GTP => molybdenum cofactor (M00880)

Related pathways:
- Purine metabolism; Benzoate degradation; Phenylalanine, tyrosine and tryptophan biosynthesis; One carbon pool by folate; Methane metabolism
